# Selenocompound metabolism - Oxynema aestuarii
KEGG pathway oxy00450
Organism: Oxynema aestuarii (Prokaryotes > Bacteria > Cyanobacteriota > Oxynema)
Genes are placed on KEGG's reference pathway by orthology. The organism may not use every step.
Class: Metabolism > Metabolism of other amino acids

[Reactions]
- L-Selenocysteine => L-Alanine + Hydrogen selenide. L-Selenocysteine + Reduced acceptor <=> Hydrogen selenide + L-Alanine + Acceptor (R03599, EC 4.4.1.16). Catalysed by cysteine desulfurase / selenocysteine lyase: sufS (HCG48_14970).
- Selenate => Adenylyl selenate. ATP + Selenate <=> Diphosphate + Adenylyl selenate (R04929, EC 2.7.7.4). Catalysed by sulfate adenylyltransferase: sat (HCG48_09145).
- Selenohomocysteine => L-Selenomethionine. Selenohomocysteine + 5-Methyltetrahydropteroyltri-L-glutamate <=> L-Selenomethionine + Tetrahydropteroyltri-L-glutamate (R09365, EC 2.1.1.13, 2.1.1.14). Catalysed by 5-methyltetrahydrofolate--homocysteine methyltransferase: metH (HCG48_07060); 5-methyltetrahydropteroyltriglutamate--homocysteine methyltransferase: metE (HCG48_08760).
- L-Selenomethionine => Selenomethionyl-tRNA(Met). ATP + L-Selenomethionine + tRNA(Met) <=> AMP + Diphosphate + Selenomethionyl-tRNA(Met) (R04773, EC 6.1.1.10). Catalysed by methionyl-tRNA synthetase: HCG48_02985.
- Selenite => Hydrogen selenide. Hydrogen selenide + 3 NADP+ + 3 H2O <=> Selenite + 3 NADPH + 5 H+ (R03596, EC 1.8.1.9). Catalysed by thioredoxin reductase (NADPH): trxB (HCG48_04050), HCG48_08885.
- Methylselenic acid => Methaneselenol. 2 NADPH + 2 H+ + Methylselenic acid <=> 2 NADP+ + 2 H2O + Methaneselenol (R09372, EC 1.8.1.9). Catalysed by thioredoxin reductase (NADPH): trxB, HCG48_08885.
